L-alanine degradation via transaminase pathway in [Emmonsia] crescens

Class: Amino-acid degradation. Proteins placed by automatic annotation (unreviewed entries).

Other members. Genes: GX50_08409 (A0A2B7Z5I0)
